One subsystem of EMBL GEMs Syntrophorhabdus aromaticivorans UI, a genome-scale metabolic model of Syntrophorhabdus aromaticivorans UI: 3 reactions and 4 genes.
The model file names no subsystems; reactions are grouped by the subsystem or pathway that their identifiers have in BiGG, VMH, KEGG or MetaCyc, so a group may be only a fragment of its pathway.

1. Acyl-CoA dehydrogenase (butanoyl-CoA), EC 1.3.99.2
   Crotonoyl-CoA + H+ + NADH → Butanoyl-CoA + NAD+  (cytosol)
   Genes: WP_028893877.1 or WP_028894022.1 or WP_028894873.1

2. Acyl-CoA dehydrogenase (hexanoyl-CoA), EC 1.3.1.44
   H+ + Trans-Hex-2-enoyl-CoA + NADH → Hexanoyl-CoA (n-C6:0CoA) + NAD+  (cytosol)
   Genes: WP_028894022.1 or WP_028894873.1

3. Fatty acid  CoA ligase  tetradecanoate
   ATP + CoA + Tetradecanoate (n-C14:0) → AMP + Diphosphate + Tetradecanoyl-CoA (n-C14:0CoA)  (cytosol)
   Genes: WP_084219153.1

Genes: WP_028893877.1, WP_028894022.1, WP_028894873.1, WP_084219153.1

Subsystem: Fatty Acid Degradation